# Cell wall organisation > hemicellulose > xylan > biosynthesis > xylosyltransferase activities

Organism: Tarenaya hassleriana
Source: MapMan bin assignment (PLAZA 5.0)

Cell wall organisation > hemicellulose > xylan > biosynthesis > xylosyltransferase activities > xylosyltransferase (IRX9) (4):
THA.LOC104806494, THA.LOC104814773, THA.LOC104806919, THA.LOC104825809

Cell wall organisation > hemicellulose > xylan > biosynthesis > xylosyltransferase activities > xylosyltransferase (IRX10) (2):
THA.LOC104807240 THA.LOC104818286

Cell wall organisation > hemicellulose > xylan > biosynthesis > xylosyltransferase activities > xylosyltransferase (IRX14) (3):
- THA.LOC104807598
- THA.LOC104819856
- THA.LOC104827351

Identifier: 21.2.2.1.3
Parent bin: Cell wall organisation > hemicellulose > xylan > biosynthesis
Child terms with annotated genes: Cell wall organisation > hemicellulose > xylan > biosynthesis > xylosyltransferase activities > xylosyltransferase (IRX9) (4); Cell wall organisation > hemicellulose > xylan > biosynthesis > xylosyltransferase activities > xylosyltransferase (IRX10) (2); Cell wall organisation > hemicellulose > xylan > biosynthesis > xylosyltransferase activities > xylosyltransferase (IRX14) (3)
